1805475.3 (emmamglass/ProbioticsAndWomensHealth): Porphyrin and chlorophyll metabolism
Organism: Bacillus massilinigeriensis
36 reactions and 52 genes.
The model file names no subsystems; reactions are grouped by the subsystem or pathway that their identifiers have in BiGG, VMH, KEGG or MetaCyc, so a group may be only a fragment of its pathway.
Gene identifiers with a prefix, such as mbry:B1812_16085, appear to be sequence matches in KEGG and can belong to other species.

- Precorrin 5 + H2O + S-Adenosyl-L-methionine <=> Precorrin 6A + S-Adenosyl-homocysteine + Acetate + 2 H+ in the cytosol. Precorrin 5 <=> Precorrin 6X (EC 2.1.1.152), encoded by mbry:B1812_16085.
- Cobalt-precorrin 5B + S-Adenosyl-L-methionine <=> Cobalt-precorrin 6 + S-Adenosyl-homocysteine + H+ in the cytosol. S-Adenosyl-L-Methionine:Cobalt-Precorrin-5B (C1)-Methyltransferase (EC 2.1.1.195), encoded by fpa:FPR_29210 or pth:PTH_0951 or fpr:FP2_02770.
- 2 S-Adenosyl-L-methionine + UroporphyrinogenIII <=> 2 S-Adenosyl-homocysteine + H+ + Precorrin 2 in the cytosol. Uroporphyrinogen Methyltransferase (EC 2.1.1.107), encoded by pasa:BAOM_0340 or baci:B1NLA3E_10270.
- Precorrin 2 + NAD <=> NADH + 2 H+ + Sirohydrochlorin in the cytosol. S-Adenosyl-L-methionine:uroporphyrin-III C-methyltransferase (EC 1.3.1.76), encoded by baci:B1NLA3E_10275 or vir:X953_11810.
- Sirohydrochlorin + Fe2+ <=> Siroheme + 2 H+ in the cytosol. Sirohydrochlorin Ferrochelatase (EC 4.99.1.4), encoded by bacq:DOE78_05450 or baci:B1NLA3E_10275 or vir:X953_11810 or pasa:BAOM_0341.
- Co2+ + Sirohydrochlorin <=> Cobalt-precorrin 2 + 2 H+ in the cytosol. Anaerobic Cobalt Chelatase (EC 4.99.1.3), encoded by kal:KALB_1452.
- O2 + 4 H+ + 4 Fe2+ <=> 4 fe3 + 2 H2O in the cytosol. Ferroxidase, Iron Ii:Oxygen Oxidoreductase (EC 1.16.3.1), encoded by tep:TepRe1_0133 or meku:HUW50_17220.
- Protochlorophyllide + H2O + ATP + H+ <=> Chlorophyllide + ADP + Phosphate in the cytosol. Atp-Dependent Ferredoxin:Protochlorophyllide-A 7,8-Oxidoreductase (EC 1.18.-.-, 1.3.7.7), encoded by noe:CLI64_28855 or pros:CHL67_10665.
- 1-Aminopropan-2-ol + ATP + Adenosylcobyric acid <=> ADP + Phosphate + H+ + Adenosyl cobinamide in the cytosol. adenosylcobyric acid:(R)-1-aminopropan-2-ol ligase (ADP-forming) (EC 6.3.1.10), encoded by gst:HW35_00100.
- Adenosyl cobinamide + GTP <=> GDP + Adenosyl cobinamide phosphate + H+ in the cytosol. rxn04413 (EC 2.7.1.156), encoded by gav:C5O27_22060 or adg:Adeg_1704 or bacq:DOE78_21335 or nmk:CHR53_11240.
- GTP + Adenosyl cobinamide phosphate <=> Adenosylcobinamide-GDP + PPi in the cytosol. Adenosyl cobinamide phosphate guanyltransferase (EC 2.7.7.62), encoded by gav:C5O27_22060 or adg:Adeg_1704 or bacq:DOE78_21335 or nmk:CHR53_11240.
- alpha-Ribazole + Adenosylcobinamide-GDP <=> Calomide + H+ + GMP in the cytosol. Cobs (EC 2.7.8.26), encoded by vil:CFK37_06605.
- Cbl + ATP <=> Calomide + Triphosphate in the cytosol. Atp:Cob(I)Alamin Co-Beta-Adenosyltransferase (EC 2.5.1.17), encoded by nmk:CHR53_11245.
- Cobinamide + ATP <=> Triphosphate + Adenosyl cobinamide in the cytosol. ATP:cobinamide Cobeta-adenosyltransferase (EC 2.5.1.17), encoded by nmk:CHR53_11245.
- Cob(I)yrinate diamide + ATP <=> Adenosyl cobyrinate diamide + Triphosphate in the cytosol. ATP:cob(I)yrinic acid-a,c-diamide Cobeta-adenosyltransferase (EC 2.5.1.17), encoded by nmk:CHR53_11245.
- ATP + Adenosyl cobinamide <=> ADP + Adenosyl cobinamide phosphate + H+ in the cytosol. Adenosyl cobinamide kinase (EC 2.7.1.156), encoded by gav:C5O27_22060 or adg:Adeg_1704 or bacq:DOE78_21335 or nmk:CHR53_11240.
- (R)-1-Aminopropan-2-yl phosphate + Adenosylcobyric acid + ATP <=> ADP + Phosphate + H+ + Adenosyl cobinamide phosphate in the cytosol. Adenosylcobinamide-Phosphate Synthase (EC 6.3.1.10), encoded by gst:HW35_00100.
- 1-Aminopropan-2-ol + Adenosylcobyric acid <=> H2O + Adenosyl cobinamide in the cytosol. adenosylcobinamide amidohydrolase (EC 3.5.1.90), encoded by baco:OXB_1391.
- L-Threonine phosphate + H+ => CO2 + (R)-1-Aminopropan-2-yl phosphate in the cytosol. L-threonine-O-3-phosphate carboxy-lyase (EC 4.1.1.81), encoded by gst:HW35_00105.
- L-Glutamate1-semialdehyde <=> 5-Aminolevulinate in the cytosol. (S)-4-Amino-5-oxopentanoate 4,5-aminomutase (EC 5.4.3.8), encoded by gst:HW35_14285 or gst:HW35_05215 or snr:SNOUR_37845 or ncn:BZZ01_15460.
- 2 5-Aminolevulinate => Porphobilinogen + 2 H2O + H+ in the cytosol. 5-Aminolevulinate hydro-lyase(adding 5-aminolevulinate and (EC 4.2.1.24), encoded by baci:B1NLA3E_16790.
- H2O + 4 Porphobilinogen => 4 NH3 + Hydroxymethylbilane in the cytosol. (4-[2-carboxyethyl]-3-[carboxymethyl]pyrrol-2-yl)methyltransferase (hydrolysing) (EC 2.5.1.61, 4.3.1.8), encoded by nmk:CHR53_20880.
- Hydroxymethylbilane <=> UroporphyrinogenIII + H2O in the cytosol. Hydroxymethylbilane hydro-lyase(cyclizing) (EC 4.2.1.75), encoded by ial:IALB_0540 or bmet:BMMGA3_12680 or baci:B1NLA3E_12475 or baci:B1NLA3E_10270.
- 4 H+ + UroporphyrinogenIII => 4 CO2 + CoproporphyrinogenIII in the cytosol. Uroporphyrinogen Iii Decarboxylase (EC 4.1.1.37), encoded by bon:A361_07045.
- CoproporphyrinogenIII + 2 S-Adenosyl-L-methionine <=> ProtoporphyrinogenIX + 2 5'-Deoxyadenosine + 2 CO2 + 2 L-Methionine in the cytosol. Coproporphyrinogen-Iii:S-Adenosyl-L-Methionine Oxidoreductase(Decarboxylating) (EC 1.3.98.3, 1.3.99.22), encoded by bhk:B4U37_15375 or bmet:BMMGA3_03995 or lot:AXF11_04490.
- 3 O2 + 2 ProtoporphyrinogenIX <=> 6 H2O + 2 Protoporphyrin in the cytosol. Protoporphyrinogen Oxidase (Ppox) (EC 1.3.3.4), encoded by meku:HUW50_11305 or bmet:BMMGA3_04150.
- Mg + Protoporphyrin + H2O + ATP <=> Mg-protoporphyrin IX + ADP + Phosphate + 3 H+ in the cytosol. Magnesium-protoporphyrin IX chelatase (EC 6.6.1.1), encoded by mka:MK0192.
- ProtoporphyrinogenIX + 3 mql7 <=> Protoporphyrin + 3 Menaquinol in the cytosol. protoporphyrinogen IX:menaquinone oxidoreductase (EC 1.3.5.3), encoded by hmn:HM131_02340.
- Protoporphyrin + Fe2+ <=> Heme + 2 H+ in the cytosol. FCLT (EC 4.99.1.1), encoded by bwh:A9C19_15415 or pra:PALO_09020.
- Heme + H2O + Farnesyldiphosphate <=> hemeO + PPi + H+ in the cytosol. Heme O Biosynthesis (EC 2.5.1.-), encoded by bon:A361_08950.
- O2 + 2 H+ + CoproporphyrinogenIII => 2 H2O + 2 CO2 + ProtoporphyrinogenIX in the cytosol. Coproporphyrinogen Iii Oxidase (EC 1.3.3.3), encoded by fek:C1H87_11565 or marf:CJ739_1416.
- Cobalt-precorrin 8 <=> Cobyrinate + H+ in the cytosol. precorrin-8X methylmutase (EC 5.4.1.2, 5.4.99.60), encoded by noe:CLI64_17135.
- Precorrin 8 + 3 H+ <=> Hydrogenobyrinate in the cytosol. Precorrin 8X 11,12-methylmutase (EC 5.4.1.2, 5.4.99.61), encoded by noe:CLI64_17135.
- UroporphyrinogenI + 4 H+ => CoproporphyrinogenI + 4 CO2 in the cytosol. RXN-10642 (EC 4.1.1.37), encoded by bon:A361_07045.
- Dimethylbenzimidazole + Nicotinate ribonucleotide <=> H+ + Niacin + alpha-Ribazole 5'-phosphate in the cytosol. CobT (EC 2.4.2.21), encoded by bpsa:BBU_1201.
- alpha-Ribazole 5'-phosphate + H2O => alpha-Ribazole + Phosphate in the cytosol. alpha-ribazole 5-phosphate phosphatase (EC 3.1.3.73), encoded by srt:Srot_0625 or thep:DYI95_010310 or ncy:NOCYR_1699 or baci:B1NLA3E_03510.

Genes: gav:C5O27_22060, adg:Adeg_1704, bacq:DOE78_21335, nmk:CHR53_11240, mbry:B1812_16085, bacq:DOE78_05450, baci:B1NLA3E_10275, vir:X953_11810, pasa:BAOM_0341, baci:B1NLA3E_16790, vil:CFK37_06605, tep:TepRe1_0133, meku:HUW50_17220, bhk:B4U37_15375, bmet:BMMGA3_03995, lot:AXF11_04490, ial:IALB_0540, bmet:BMMGA3_12680, baci:B1NLA3E_12475, baci:B1NLA3E_10270, bon:A361_08950, kal:KALB_1452, srt:Srot_0625, thep:DYI95_010310, ncy:NOCYR_1699, baci:B1NLA3E_03510, mka:MK0192, noe:CLI64_28855, pros:CHL67_10665, gst:HW35_00100, gst:HW35_00105, gst:HW35_14285, gst:HW35_05215, snr:SNOUR_37845, ncn:BZZ01_15460, fpa:FPR_29210, pth:PTH_0951, fpr:FP2_02770, fek:C1H87_11565, marf:CJ739_1416, nmk:CHR53_20880, meku:HUW50_11305, bmet:BMMGA3_04150, baco:OXB_1391, nmk:CHR53_11245, hmn:HM131_02340, bwh:A9C19_15415, pra:PALO_09020, noe:CLI64_17135, pasa:BAOM_0340, bon:A361_07045, bpsa:BBU_1201